Organism: Polarella glacialis. Proteins placed by automatic annotation (unreviewed entries).

Sub-pathway: L-leucine from 3-methyl-2-oxobutanoate
Step 3 of 4: 3-isopropylmalate dehydrogenase (EC 1.1.1.85). Genes: PGLA1383_LOCUS5753 (A0A813DK57)
  (2R,3S)-3-isopropylmalate + NAD(+) = 4-methyl-2-oxopentanoate + CO2 + NADH [RHEA:32271]

Pathway: L-leucine biosynthesis (amino-acid biosynthesis) in Polarella glacialis.
